Pathway: Amino sugar and nucleotide sugar metabolism - Microvirga lotononidis
KEGG pathway mld00520
Organism: Microvirga lotononidis (Prokaryotes > Bacteria > Alphaproteobacteria > Microvirga)
Projected from a reference pathway through KEGG orthologs, so not all of it need apply to this organism.
Class: Metabolism > Glycan biosynthesis and metabolism

## UDP-MurNAc biosynthesis, Fru-6P => UDP-MurNAc (module M00995, complete in this genome)
Step 1: D-Fructose 6-phosphate => D-Glucosamine 6-phosphate. L-Glutamine + D-Fructose 6-phosphate <=> L-Glutamate + D-Glucosamine 6-phosphate (R00768, EC 2.6.1.16). Catalysed by glutamine---fructose-6-phosphate transaminase (isomerizing): glmS (U0023_19545), U0023_24830, U0023_25285, U0023_25320, U0023_10690.
Step 2: D-Glucosamine 6-phosphate <=> alpha-D-Glucosamine 1-phosphate. alpha-D-Glucosamine 1-phosphate <=> D-Glucosamine 6-phosphate (R02060, EC 5.4.2.10). Catalysed by phosphoglucosamine mutase: glmM (U0023_04930).
Step 3: alpha-D-Glucosamine 1-phosphate => N-Acetyl-alpha-D-glucosamine 1-phosphate. Acetyl-CoA + alpha-D-Glucosamine 1-phosphate <=> CoA + N-Acetyl-alpha-D-glucosamine 1-phosphate (R05332, EC 2.3.1.157). Catalysed by bifunctional UDP-N-acetylglucosamine pyrophosphorylase / glucosamine-1-phosphate N-acetyltransferase: glmU (U0023_19540), U0023_32550.
Step 4: N-Acetyl-alpha-D-glucosamine 1-phosphate => UDP-N-acetyl-alpha-D-glucosamine. UTP + N-Acetyl-alpha-D-glucosamine 1-phosphate <=> Diphosphate + UDP-N-acetyl-alpha-D-glucosamine (R00416, EC 2.7.7.23). Catalysed by bifunctional UDP-N-acetylglucosamine pyrophosphorylase / glucosamine-1-phosphate N-acetyltransferase: glmU, U0023_32550.
Step 5: UDP-N-acetyl-alpha-D-glucosamine => UDP-N-acetyl-3-(1-carboxyvinyl)-D-glucosamine. Phosphoenolpyruvate + UDP-N-acetyl-alpha-D-glucosamine <=> UDP-N-acetyl-3-(1-carboxyvinyl)-D-glucosamine + Orthophosphate (R00660, EC 2.5.1.7). Catalysed by UDP-N-acetylglucosamine 1-carboxyvinyltransferase: murA (U0023_13325).
Step 6: UDP-N-acetyl-3-(1-carboxyvinyl)-D-glucosamine => UDP-N-acetylmuramate. UDP-N-acetylmuramate + NAD+ <=> UDP-N-acetyl-3-(1-carboxyvinyl)-D-glucosamine + NADH + H+ (R03191, EC 1.3.1.98). Catalysed by UDP-N-acetylmuramate dehydrogenase: murB (U0023_02070). Alternatively: UDP-N-acetylmuramate + NADP+ <=> UDP-N-acetyl-3-(1-carboxyvinyl)-D-glucosamine + NADPH + H+ (R03192, EC 1.3.1.98). Catalysed by UDP-N-acetylmuramate dehydrogenase: murB.

## UDP-Glc biosynthesis, Glc => UDP-Glc (module M00549, complete in this genome)
Step 1: alpha-D-Glucose => alpha-D-Glucose 6-phosphate. ATP + alpha-D-Glucose <=> ADP + alpha-D-Glucose 6-phosphate (R01786, EC 2.7.1.2). Catalysed by glucokinase: U0023_10585; glucokinase: U0023_25350.
Step 2: alpha-D-Glucose 6-phosphate <=> D-Glucose 1-phosphate. D-Glucose 1-phosphate <=> alpha-D-Glucose 6-phosphate (R00959, EC 5.4.2.2). Catalysed by phosphoglucomutase: U0023_06245.
Step 3: D-Glucose 1-phosphate <=> UDP-glucose. UTP + D-Glucose 1-phosphate <=> Diphosphate + UDP-glucose (R00289, EC 2.7.7.9). Catalysed by UTP--glucose-1-phosphate uridylyltransferase: galU (U0023_05355).

## UDP-Xyl/L-Ara biosynthesis, UDP-Glc => UDP-Xyl => UDP-L-Ala (module M00997, complete in this genome)
Step 1: UDP-glucose => UDP-glucuronate. UDP-glucose + H2O + 2 NAD+ <=> UDP-glucuronate + 2 NADH + 2 H+ (R00286, EC 1.1.1.22). Catalysed by UDPglucose 6-dehydrogenase: U0023_32030, U0023_15740.
Step 2: UDP-glucuronate => UDP-D-xylose. UDP-glucuronate <=> UDP-D-xylose + CO2 (R01384, EC 4.1.1.35). Catalysed by UDP-glucuronate decarboxylase: U0023_32050, U0023_10935.
Step 3: UDP-D-xylose <=> UDP-L-arabinose. UDP-L-arabinose <=> UDP-D-xylose (R01473, EC 5.1.3.5). Catalysed by UDP-arabinose 4-epimerase: galE (U0023_32045).

## UDP-Galf biosynthesis, UDP-Glc => UDP-Galf (module M01004, complete in this genome)
Step 1: UDP-glucose <=> UDP-alpha-D-galactose (R00291, EC 5.1.3.2). Catalysed by UDP-glucose 4-epimerase: galE (U0023_11780), galE (U0023_16680).
Step 2: UDP-alpha-D-galactose <=> UDP-alpha-D-galactofuranose (R00505, EC 5.4.99.9). Catalysed by UDP-galactopyranose mutase: glf (U0023_10100).

## UDP-MurNAc biosynthesis, anhMurNAc => UDP-MurNAc (module M00996, partly present)
Step 1: 1,6-Anhydro-N-acetyl-beta-muramate => N-Acetylmuramic acid 6-phosphate. ATP + 1,6-Anhydro-N-acetyl-beta-muramate + H2O <=> ADP + N-Acetylmuramic acid 6-phosphate (R12755, EC 2.7.1.170). Catalysed by anhydro-N-acetylmuramic acid kinase: U0023_10630.
Step 2: N-Acetylmuramic acid 6-phosphate => N-Acetylmuramate. Reaction R11785. No gene is listed for this step.
Step 3: N-Acetylmuramate => N-Acetylmuramic acid alpha-1-phosphate. N-Acetylmuramate + ATP <=> N-Acetylmuramic acid alpha-1-phosphate + ADP (R11024, EC 2.7.1.221). Catalysed by N-acetylmuramate 1-kinase: tsaE (U0023_07450).
Step 4: N-Acetylmuramic acid alpha-1-phosphate => UDP-N-acetylmuramate. N-Acetylmuramic acid alpha-1-phosphate + UTP <=> UDP-N-acetylmuramate + Diphosphate (R11025, EC 2.7.7.99). Catalysed by N-acetyl-alpha-D-muramate 1-phosphate uridylyltransferase: U0023_07455.

## Further reactions
- D-Mannose 1-phosphate <=> GDP-mannose. GTP + D-Mannose 1-phosphate <=> Diphosphate + GDP-mannose (R00885, EC 2.7.7.13). Catalysed by mannose-1-phosphate guanylyltransferase: U0023_19705.
- UDP-glucuronate <=> UDP-D-galacturonate (R01385, EC 5.1.3.6). Catalysed by UDP-glucuronate 4-epimerase: U0023_08695.
- D-Glucosamine 6-phosphate => D-Fructose 6-phosphate. D-Glucosamine 6-phosphate + H2O <=> D-Fructose 6-phosphate + Ammonia (R00765, EC 3.5.99.6). Catalysed by glucosamine-6-phosphate deaminase: U0023_16960.
- N-Acetyl-D-mannosamine => N-Acetyl-D-mannosamine 6-phosphate. ATP + N-Acetyl-D-mannosamine <=> ADP + N-Acetyl-D-mannosamine 6-phosphate (R02705, EC 2.7.1.60). Catalysed by N-acetylmannosamine-6-phosphate 2-epimerase / N-acetylmannosamine kinase: U0023_24835.
- N-Acetyl-D-mannosamine 6-phosphate <=> N-Acetyl-D-glucosamine 6-phosphate. N-Acetyl-D-glucosamine 6-phosphate <=> N-Acetyl-D-mannosamine 6-phosphate (R02087, EC 5.1.3.9). Catalysed by N-acylglucosamine-6-phosphate 2-epimerase: U0023_02265; N-acetylmannosamine-6-phosphate 2-epimerase / N-acetylmannosamine kinase: U0023_24835.
- N-Acetyl-D-glucosamine 6-phosphate => D-Glucosamine 6-phosphate. N-Acetyl-D-glucosamine 6-phosphate + H2O <=> D-Glucosamine 6-phosphate + Acetate (R02059, EC 3.5.1.25). Catalysed by N-acetylglucosamine-6-phosphate deacetylase: nagA (U0023_24825), nagA (U0023_10685), U0023_16950.
- N-Acetyl-D-glucosamine => N-Acetyl-alpha-D-glucosamine 1-phosphate. N-Acetyl-D-glucosamine + ATP <=> N-Acetyl-alpha-D-glucosamine 1-phosphate + ADP (R08968, EC 2.7.1.162, 2.7.1.-). Catalysed by N-acetylmuramate 1-kinase: tsaE.
- D-Glucosamine => D-Glucosamine 6-phosphate. ATP + D-Glucosamine <=> ADP + D-Glucosamine 6-phosphate (R01961, EC 2.7.1.8). Catalysed by glucosamine kinase: U0023_10700.
- Chitobiose => N-Acetyl-D-glucosamine. Chitobiose + H2O <=> 2 N-Acetyl-D-glucosamine (R00022, EC 3.2.1.52). Catalysed by beta-N-acetylhexosaminidase: nagZ (U0023_22755), U0023_16985.
- N-Acetylmuramic acid 6-phosphate <=> N-Acetyl-D-glucosamine 6-phosphate. (R)-Lactate + N-Acetyl-D-glucosamine 6-phosphate <=> N-Acetylmuramic acid 6-phosphate + H2O (R08555, EC 4.2.1.126). Catalysed by N-acetylmuramic acid 6-phosphate etherase: U0023_10620.
- alpha-D-Glucose 6-phosphate <=> beta-D-Fructose 6-phosphate (R02740, EC 5.3.1.9). Catalysed by glucose-6-phosphate isomerase: pgi (U0023_25390), U0023_13905.
- alpha-D-Glucose 6-phosphate <=> D-Fructose 6-phosphate (R13199, EC 5.3.1.9). Catalysed by glucose-6-phosphate isomerase: pgi, U0023_13905.
- D-Glucose 1-phosphate <=> ADP-glucose. ATP + D-Glucose 1-phosphate <=> Diphosphate + ADP-glucose (R00948, EC 2.7.7.27). Catalysed by glucose-1-phosphate adenylyltransferase: glgC (U0023_01205).
- UDP-L-arabinose <=> UDP-L-arabinofuranose (R09009, EC 5.4.99.9). Catalysed by UDP-galactopyranose mutase: glf.
- Arabinan => L-Arabinose. Arabinan + H2O <=> Arabinan + L-Arabinose (R01762, EC 3.2.1.55). Catalysed by alpha-L-arabinofuranosidase: U0023_23200.
- D-Mannose => D-Mannose 6-phosphate. Protein N(pi)-phospho-L-histidine + D-Mannose <=> Protein histidine + D-Mannose 6-phosphate (R02630, EC 2.7.1.191). Catalysed by mannose PTS system EIIA component: U0023_07430.
- D-Fructose => D-Fructose 6-phosphate. ATP + D-Fructose <=> ADP + D-Fructose 6-phosphate (R00760, EC 2.7.1.4). Catalysed by fructokinase: U0023_18840.

## Other genes on the map
- U0023_15285: nucleotide sugar dehydrogenase [K13015; EC 1.1.1.136]
- U0023_10910: SDR family NAD(P)-dependent oxidoreductase [K12454; EC 5.1.3.10]

## Modules complete in this genome
- UDP-Glc biosynthesis, Glc => UDP-Glc (M00549)
- UDP-GlcNAc biosynthesis, prokaryotes, Fru-6P => UDP-GlcNAc (M00909)
- UDP-MurNAc biosynthesis, Fru-6P => UDP-MurNAc (M00995)
- UDP-Xyl/L-Ara biosynthesis, UDP-Glc => UDP-Xyl => UDP-L-Ala (M00997)
- UDP-GlcA/GalA biosynthesis, UDP-Glc => UDP-GlcA => UDP-GalA (M00999)
- UDP-Galf biosynthesis, UDP-Glc => UDP-Galf (M01004)
